One subsystem of EMBL GEMs Hyphomonas oceanitis SCH89, a genome-scale metabolic model of Hyphomonas oceanitis SCH89: 5 reactions and 5 genes.
The model file names no subsystems; reactions are grouped by the subsystem or pathway that their identifiers have in BiGG, VMH, KEGG or MetaCyc, so a group may be only a fragment of its pathway.

- Allantoin + H2O -> Allantoate + H+ in the cytosol. Allantoinase (EC 3.5.2.5), encoded by WP_035538668.1 or WP_084146387.1.
- ATP + CO2 + Ammonium <-> ADP + Carbamoyl phosphate + 2 H+ in the cytosol. Carbamate kinase (EC 2.7.2.2), encoded by WP_035541730.1.
- CO2 + 5,10-Methylenetetrahydrofolate + NADH + Ammonium -> Glycine + NAD+ + 5,6,7,8-Tetrahydrofolate in the cytosol. GLYCL 2 (EC 2.1.2.10), encoded by WP_035535764.1.
- CO2 + H2O <-> Carbonic acid in the cytosol. Carboxylic acid dissociation, encoded by WP_035534950.1.
- 2 H+ + H2O + (-)-Ureidoglycolate -> CO2 + Glyoxylate + 2 Ammonium in the cytosol. Ureidoglycolate hydrolase (EC 3.5.3.19), no gene assigned.

Subsystem: Nitrogen metabolism